MapMan bin: Carbohydrate metabolism > starch metabolism > biosynthesis
Species: Schrenkiella parvula
Database: MapMan bin assignment (PLAZA 5.0)
Identifier: 3.2.2
Parent bin: Carbohydrate metabolism > starch metabolism
Child terms with annotated genes: Carbohydrate metabolism > starch metabolism > biosynthesis > plastidial phosphoglucose isomerase (1); Carbohydrate metabolism > starch metabolism > biosynthesis > plastidial phosphoglucomutase (1); Carbohydrate metabolism > starch metabolism > biosynthesis > ADP-glucose pyrophosphorylase (6); Carbohydrate metabolism > starch metabolism > biosynthesis > starch synthase activities (8); Carbohydrate metabolism > starch metabolism > biosynthesis > starch branching enzyme (3); Carbohydrate metabolism > starch metabolism > biosynthesis > ISA1-ISA2 isoamylase-type starch debranching complex (2)

Carbohydrate metabolism > starch metabolism > biosynthesis > plastidial phosphoglucose isomerase (1):
Sp7g22610

Carbohydrate metabolism > starch metabolism > biosynthesis > plastidial phosphoglucomutase (1):
Sp6g14070

Carbohydrate metabolism > starch metabolism > biosynthesis > ADP-glucose pyrophosphorylase (6):
Sp6g25170 Sp4g00740 Sp3g23080 Sp1g23890 Sp2g18660 Sp7g36630

Carbohydrate metabolism > starch metabolism > biosynthesis > starch synthase activities (8):
Sp1g10330 Sp1g28110 Sp2g23050 Sp2g28790 Sp3g00920 Sp7g15870 SpUn0356_0010 SpUn0419_0020

Carbohydrate metabolism > starch metabolism > biosynthesis > starch branching enzyme (3):
Sp3g18450 Sp4g18680 Sp6g39090

Carbohydrate metabolism > starch metabolism > biosynthesis > ISA1-ISA2 isoamylase-type starch debranching complex (2):
- Sp4g22240
- Sp1g02300
